Organism: Heyndrickxia camelliae. Proteins placed by automatic annotation (unreviewed entries).

Sub-pathway: 5-amino-6-(D-ribitylamino)uracil from GTP
Step 1 of 4: GTP cyclohydrolase II (EC 3.5.4.25). Genes: CWO92_00205 (A0A2N3LPI1)
  GTP + 4 H2O = 2,5-diamino-6-hydroxy-4-(5-phosphoribosylamino)-pyrimidine + formate + 2 phosphate + 3 H(+) [RHEA:23704]

Sub-pathway: riboflavin from 2-hydroxy-3-oxobutyl phosphate and 5-amino-6-(D-ribitylamino)uracil
Step 1 of 2: 6,7-dimethyl-8-ribityllumazine synthase (EC 2.5.1.78). Genes: ribH (CWO92_01855, A0A2N3LR93)
  (2S)-2-hydroxy-3-oxobutyl phosphate + 5-amino-6-(D-ribitylamino)uracil = 6,7-dimethyl-8-(1-D-ribityl)lumazine + phosphate + 2 H2O + H(+) [RHEA:26152]

Pathway: riboflavin biosynthesis (cofactor biosynthesis) in Heyndrickxia camelliae.
